A0A8I6A9Y0
Organism: Rattus norvegicus (translated from human by orthology)
Identifier: A0A8I6A9Y0

Regulation collected from pathway and interaction resources:
Binding partners, no direction known: A6I683 [HINT, HuRI; PMID 33961781]; A6J0H7 [HINT, HuRI; PMID 33961781]